# Grb10
Organism: Rattus norvegicus (translated from human by orthology)
Evidence: text mining, prediction, high-throughput screens or automatic expansion of pathway diagrams; not curated as such by hand
Identifier: A0A0G2JYJ1

Text-mined or predicted regulation:
1. A6JJR8 acts on Grb10 [NetworKIN; PMID 17570479]
2. Cdk1 (Cyclin-dependent kinase 1) acts on Grb10 [NetworKIN; PMID 17570479]
3. Gsk3b acts on Grb10 [NetworKIN; PMID 17570479]
4. Lyn (Tyrosine-protein kinase Lyn) acts on Grb10 [NetworKIN; PMID 17570479]
5. Crx induces transcription of Grb10 [ExTRI; PMID 10348924, 10354480, 10866677, 11934446, 12409453, 15277472, 17760566]
6. B2DBE3 induces transcription of Grb10 [ExTRI; PMID 15277472, 15963234]
7. Otx2 induces transcription of Grb10 [ExTRI; PMID 10354480, 10372988]
8. A0A8I5ZMQ8 induces transcription of Grb10 [GEREDB, PAZAR, ReMap, DoRothEA confidence B; PMID 12595547]
9. A6KH06 induces transcription of Grb10 [ExTRI; PMID 15277472]
10. Esr1 regulates transcription of Grb10 [HTRIdb, PAZAR, DoRothEA confidence D; PMID 18414489]
11. Transcription factors without a cited paper, each regulates transcription of Grb10: A0A8I5ZY95, A6HB98, A6HID6, A6I0N3, A6ILF7, A6IUK8, A6JXS1, A6K7B1, Arnt, Atf4, B0BMU5, Clock, Creb1, Esrra, Fli1, Foxp2, Hhex, Hnf4g, Irf9, Kdm5b, Lyl1, Mafb, Myc, Myod1, Nr2f6, Nr3c1, Onecut1, Pdx1, Pgr, Pknox1, Prox1, Runx1, Runx2, Zfp263, Zfp658, Znf143, Znf750 [ReMap, DoRothEA confidence D]; Egr1, Ets1, Fos, Gata3, Spi1 [PAZAR, DoRothEA confidence D]; Erg [ARACNe-GTEx, ReMap, DoRothEA confidence C]; Foxa1, Gata2, Hnf4a, Mitf, Prdm14 [PAZAR, ReMap, DoRothEA confidence B]; Tal1 [ARACNe-GTEx, PAZAR, ReMap, DoRothEA confidence B]; Tfap2c [JASPAR, PAZAR, ReMap, DoRothEA confidence B]